# Naphthalene degradation - Priestia filamentosa
KEGG pathway beo00626
Organism: Priestia filamentosa (Prokaryotes > Bacteria > Bacilli > Priestia)
Projected from a reference pathway through KEGG orthologs, so not all of it need apply to this organism.
Class: Metabolism > Xenobiotics biodegradation and metabolism

Reactions:
- 1-Hydroxymethylnaphthalene => 1-Naphthaldehyde. 1-Hydroxymethylnaphthalene + NAD+ <=> 1-Naphthaldehyde + NADH + H+ (R06917, EC 1.1.1.1). Catalysed by S-(hydroxymethyl)glutathione dehydrogenase / alcohol dehydrogenase: BEH_05980, BEH_25310.
- (2-Naphthyl)methanol => 2-Naphthaldehyde. (2-Naphthyl)methanol + NAD+ <=> 2-Naphthaldehyde + NADH + H+ (R06927, EC 1.1.1.1). Catalysed by S-(hydroxymethyl)glutathione dehydrogenase / alcohol dehydrogenase: BEH_05980, BEH_25310.

Compounds on the reference map, across all species:
Catechol; Succinyl-CoA; 2,5-Dihydroxybenzoate; Salicylate; Naphthalene; (2-Naphthyl)methanol; 2,3-Dihydroxytoluene; Naphthalene-1,2-diol; 1-Hydroxy-2-naphthoate; cis-1,2-Dihydronaphthalene-1,2-diol; Salicylaldehyde; trans-o-Hydroxybenzylidenepyruvate; 2-Hydroxychromene-2-carboxylate; 4-Methylcatechol; 1-Methylnaphthalene; cis-1,2-Dihydroxy-1,2-dihydro-8-methylnaphthalene; 1,2-Dihydroxy-8-methylnaphthalene; 2-Hydroxy-8-methylchromene-2-carboxylate; 2-Hydroxy-3-methylbenzalpyruvate; 3-Methylsalicylaldehyde; 3-Methylsalicylate; 1-Hydroxymethylnaphthalene; 1-Naphthaldehyde; 1-Naphthoic acid; cis-1,2-Dihydroxy-1,2-dihydro-8-carboxynaphthalene; 1,2-Dihydroxy-8-carboxynaphthalene; 2-Carboxy-2-hydroxy-8-carboxychromene; 2-Hydroxy-3-carboxybenzalpyruvate; 3-Formylsalicylic acid; 2-Hydroxyisophthalic acid; 2-Methylnaphthalene; 2-Naphthaldehyde; 4-Formylsalicylic acid; 2-Naphthoic acid; cis-1,2-Dihydroxy-1,2-dihydro-7-methylnaphthalene; 4-Methylsalicylate; cis-1,2-Dihydroxy-1,2-dihydro-7-hydroxymethylnaphthalene; 1,2-Dihydroxy-7-hydroxymethylnaphthalene; 2-Hydroxy-7-hydroxymethylchromene-2-carboxylate; 2-Hydroxy-4-hydroxymethylbenzalpyruvate; 4-Hydroxymethylsalicylaldehyde; 4-Hydroxymethylsalicylate; 4-Hydroxymethylcatechol; 5,6,7,8-Tetrahydro-2-naphthoic acid; cis-2-Carboxycyclohexyl-acetic acid; Decahydro-2-naphthoic acid; Tetralin; 2-Naphtylmethylsuccinic acid; Naphthyl-2-methyl-succinyl-CoA; Naphthyl-2-methylene-succinyl-CoA; Naphthyl-2-hydroxymethyl-succinyl CoA; Naphthyl-2-oxomethyl-succinyl-CoA; 2-Naphthoyl-CoA; 1,6-Naphthalenedisulfonic acid; 2,6-Naphthalenedisulfonic acid; 1,2-Dihydroxynaphthalene-6-sulfonate; (Z)-4-(2-Hydroxy-5-sulfonatophenyl)-2-oxo-3-butenoate; 5-Sulfosalicylate; 1-Naphthalenesulfonic acid; 2-Naphthalenesulfonic acid

Related pathways:
- Tyrosine metabolism; Benzoate degradation; Xylene degradation
